DUMP biosynthesis in Urocolius indicus

Class: Pyrimidine metabolism. Proteins placed by automatic annotation (unreviewed entries).

Sub-pathway: dUMP from dCTP (dUTP route)
Step 2 of 2: dUTP diphosphatase (EC 3.6.1.23). Genes: Dut (UROIND_R13824, A0A852K845)
  dUTP + H2O = dUMP + diphosphate + H(+) [RHEA:10248]
